Cell cycle organisation > mitosis and meiosis > meiotic recombination > meiotic crossover > class I interference-sensitive crossover pathway > double Holliday junction resolving protein (MLH3)
Marchantia polymorpha, MapMan bin assignment (PLAZA 5.0)

Identifier: 13.3.5.5.1.6
Parent bin: Cell cycle organisation > mitosis and meiosis > meiotic recombination > meiotic crossover > class I interference-sensitive crossover pathway

Genes assigned to this bin (1):
- Mapoly0006s0222
